A KEGG organism pathway
Organism: Methanobacterium paludis (Prokaryotes > Archaea > Methanobacteriota > Methanobacterium)
Genes are placed on KEGG's reference pathway by orthology. The organism may not use every step.

Reactions:
D-Glucose 1-phosphate => dTDP-glucose. dTTP + D-Glucose 1-phosphate <=> Diphosphate + dTDP-glucose (R02328, EC 2.7.7.24). Catalysed by glucose-1-phosphate thymidylyltransferase: MSWAN_0553; UDP-N-acetylglucosamine diphosphorylase / glucose-1-phosphate thymidylyltransferase / UDP-N-acetylgalactosamine diphosphorylase / glucosamine-1-phosphate N-acetyltransferase / galactosamine-1-phosphate N-acetyltransferase: MSWAN_0358.
dTDP-glucose => dTDP-4-oxo-6-deoxy-D-glucose. dTDP-glucose <=> dTDP-4-oxo-6-deoxy-D-glucose + H2O (R06513, EC 4.2.1.46). Catalysed by dTDP-glucose 4,6-dehydratase: MSWAN_0550, MSWAN_1370.

The pathway described above: Acarbose and validamycin biosynthesis - Methanobacterium paludis
KEGG pathway mew00525
Class: Metabolism > Biosynthesis of other secondary metabolites
